357240.5 (emmamglass/ProbioticsAndWomensHealth): Fatty Acid Degradation
Organism: Franconibacter helveticus
11 reactions and 23 genes.
The model file names no subsystems; reactions are grouped by the subsystem or pathway that their identifiers have in BiGG, VMH, KEGG or MetaCyc, so a group may be only a fragment of its pathway.
The model names genes by KEGG entries, such as ahn:NCTC12129_02760. These are probably homologs, not this organism's own genes.

reaction | equation | compartment | EC | gene rule | PMID
primary_alcohol:NAD+ oxidoreductase | 1-Alcohol + NAD <=> RCHO + NADH + H+ | cytosol | 1.1.1.1, 1.1.1.71 | ahn:NCTC12129_02760 or ngl:RG1141_CH03510 or hya:HY04AAS1_1631 or nco:AAW31_04245 or cnt:JT31_16575 or yre:HEC60_17225 or dsy:DSY3044 or cdm:AFK67_11045 or tmo:TMO_b0416 or eclx:LI66_22400 or spav:Spa2297_33335 or reh:H16_B1699 or trb:HB776_05105 or carg:RSJ17_17045 | -
Aldehyde:NAD+ oxidoreductase | H2O + NAD + RCHO <=> Fatty acid + NADH + 2 H+ | cytosol | 1.2.1.3, 1.2.1.5 | sld:T261_0279 | -
Acetyl-Coa C-Acyltransferase, Putative / 3-Ketoacyl-Coa Thiolase, Putative | 2 Acetyl-CoA <=> Acetoacetyl-CoA + CoA | cytosol | 2.3.1.9 | esc:Entcl_0883 or kpu:KP1_2745 | -
Long-Chain-3-Hydroxyacyl-Coa Dehydrogenase | NAD + (S)-3-Hydroxybutyryl-CoA <=> NADH + H+ + Acetoacetyl-CoA | cytosol | 1.1.1.211, 1.1.1.35 | ahn:NCTC12129_01468 or cdm:AFK67_01535 | -
Butanoyl-CoA:oxygen 2-oxidoreductase | FAD + Butyryl-CoA <=> Crotonyl-CoA + FADH2 | cytosol | 1.3.3.6, 1.3.8.1, 1.3.99.- | ccon:AFK62_04265 or psey:GU243_03785 | -
Probable Enoyl-Coa Hydratase/Isomerase | H2O + Crotonyl-CoA <=> (S)-3-Hydroxybutyryl-CoA | cytosol | 4.2.1.-, 4.2.1.17, 4.2.1.55 | pset:THL1_3536 or dex:HWD60_13890 or ahn:NCTC12129_01468 or cdm:AFK67_01535 | -
(S)-3-Hydroxybutanoyl-CoA 3-epimerase | (S)-3-Hydroxybutyryl-CoA <=> (R)-3-Hydroxybutanoyl-CoA | cytosol | 5.1.2.3 | ahn:NCTC12129_01468 or cdm:AFK67_01535 | -
Lauroyl-CoA:(acceptor) 2,3-oxidoreductase | (2E)-Dodecenoyl-CoA + FADH2 => Lauroyl-CoA + FAD | cytosol | 1.3.3.6, 1.3.99.-, 1.3.99.13 | ccon:AFK62_04265 or psey:GU243_03785 | -
Octanoyl-CoA:oxygen 2-oxidoreductase | (2E)-Octenoyl-CoA + FADH2 => Octanoyl-CoA + FAD | cytosol | 1.3.3.6, 1.3.99.-, 1.3.99.13 | ccon:AFK62_04265 or psey:GU243_03785 | -
Decanoyl-CoA:(acceptor) 2,3-oxidoreductase | (2E)-Decenoyl-CoA + FADH2 => Decanoyl-CoA + FAD | cytosol | 1.3.3.6, 1.3.99.-, 1.3.99.13 | ccon:AFK62_04265 or psey:GU243_03785 | -
cis,cis-3,6-Dodecadienoyl-CoA delta3-cis-delta2-trans-isomerase | cis,cis-3,6-Dodecadienoyl-CoA <=> trans,cis-Lauro-2,6-dienoyl-CoA | cytosol | 5.3.3.8 | cdm:AFK67_01535 | -